MapMan bin: RNA biosynthesis > DNA-dependent RNA polymerase (Pol) complexes > Pol I catalytic components > subunit 1
Species: Digitaria exilis
Database: MapMan bin assignment (PLAZA 5.0)
Identifier: 15.1.1.1
Parent bin: RNA biosynthesis > DNA-dependent RNA polymerase (Pol) complexes > Pol I catalytic components

Genes assigned to this bin (2):
- Dexi4B01G0017100
- Dexi4A01G0017420
